A KEGG organism pathway
Organism: Hymenobacter swuensis (Prokaryotes > Bacteria > Bacteroidota > Hymenobacter)
Genes are placed on KEGG's reference pathway by orthology. The organism may not use every step.

Reaction sequence 1 (genes listed for only part of it)
Step 1: Sulfur-carrier protein => Adenylyl-[sulfur-carrier protein]. Reaction R07459. No gene is listed for this step.
Step 2: Adenylyl-[sulfur-carrier protein] => Thiocarboxy-[sulfur-carrier protein]. Reaction R07461. No gene is listed for this step.
Step 3: New starting compound: L-Tyrosine => Iminoglycine. L-Tyrosine + S-Adenosyl-L-methionine + Reduced acceptor <=> Iminoglycine + 4-Cresol + 5'-Deoxyadenosine + L-Methionine + Acceptor (R10246, EC 4.1.99.19). Catalysed by 2-iminoacetate synthase: Hsw_3969.
Step 4: 1-Deoxy-D-xylulose 5-phosphate + Iminoglycine + Thiocarboxy-[sulfur-carrier protein] => 2-[(2R,5Z)-2-Carboxy-4-methylthiazol-5(2H)-ylidene]ethyl phosphate. 1-Deoxy-D-xylulose 5-phosphate + Iminoglycine + Thiocarboxy-[sulfur-carrier protein] <=> 2-[(2R,5Z)-2-Carboxy-4-methylthiazol-5(2H)-ylidene]ethyl phosphate + Sulfur-carrier protein + 2 H2O (R10247, EC 2.8.1.10). Catalysed by thiazole synthase: Hsw_3968.
Step 5: 2-[(2R,5Z)-2-Carboxy-4-methylthiazol-5(2H)-ylidene]ethyl phosphate => 2-(2-Carboxy-4-methylthiazol-5-yl)ethyl phosphate. Reaction R09977. No gene is listed for this step.
Step 6: New starting compound: Aminoimidazole ribotide => 4-Amino-2-methyl-5-(phosphooxymethyl)pyrimidine. Aminoimidazole ribotide + S-Adenosyl-L-methionine <=> 4-Amino-2-methyl-5-(phosphooxymethyl)pyrimidine + 5'-Deoxyadenosine + L-Methionine + Formate + CO (R03472, EC 4.1.99.17). Catalysed by phosphomethylpyrimidine synthase: Hsw_3965.
Step 7: 4-Amino-2-methyl-5-(phosphooxymethyl)pyrimidine => 4-Amino-5-hydroxymethyl-2-methylpyrimidine diphosphate. ATP + 4-Amino-2-methyl-5-(phosphooxymethyl)pyrimidine <=> ADP + 4-Amino-5-hydroxymethyl-2-methylpyrimidine diphosphate (R04509, EC 2.7.4.7). Catalysed by hydroxymethylpyrimidine/phosphomethylpyrimidine kinase: Hsw_3966.
Step 8: 4-Amino-5-hydroxymethyl-2-methylpyrimidine diphosphate + 2-(2-Carboxy-4-methylthiazol-5-yl)ethyl phosphate => Thiamin monophosphate. 4-Amino-5-hydroxymethyl-2-methylpyrimidine diphosphate + 2-(2-Carboxy-4-methylthiazol-5-yl)ethyl phosphate <=> Thiamin monophosphate + Diphosphate + CO2 (R10712, EC 2.5.1.3). Catalysed by thiamine-phosphate pyrophosphorylase: Hsw_3967, Hsw_3970.
Step 9: Thiamin monophosphate => Thiamin diphosphate. ATP + Thiamin monophosphate <=> ADP + Thiamin diphosphate (R00617, EC 2.7.4.16). Catalysed by thiamine-monophosphate kinase: Hsw_2822.

Reaction sequence 2 (genes listed for only part of it)
Step 1: 5-(2-Hydroxyethyl)-4-methylthiazole => 4-Methyl-5-(2-phosphooxyethyl)thiazole. Reaction R04448. No gene is listed for this step.
Step 2: New starting compound: 4-Amino-5-hydroxymethyl-2-methylpyrimidine => 4-Amino-2-methyl-5-(phosphooxymethyl)pyrimidine. ATP + 4-Amino-5-hydroxymethyl-2-methylpyrimidine <=> ADP + 4-Amino-2-methyl-5-(phosphooxymethyl)pyrimidine (R03471, EC 2.7.1.49). Catalysed by hydroxymethylpyrimidine/phosphomethylpyrimidine kinase: Hsw_3966.
Step 3: 4-Amino-2-methyl-5-(phosphooxymethyl)pyrimidine => 4-Amino-5-hydroxymethyl-2-methylpyrimidine diphosphate. Reaction R04509 (Hsw_3966), as in step 7 of reaction sequence 1.
Step 4: 4-Amino-5-hydroxymethyl-2-methylpyrimidine diphosphate + 4-Methyl-5-(2-phosphooxyethyl)thiazole => Thiamin monophosphate. 4-Amino-5-hydroxymethyl-2-methylpyrimidine diphosphate + 4-Methyl-5-(2-phosphooxyethyl)thiazole <=> Diphosphate + Thiamin monophosphate (R03223, EC 2.5.1.3). Catalysed by thiamine-phosphate pyrophosphorylase: Hsw_3967, Hsw_3970.

Further reactions
* Thiamin monophosphate => Thiamine. Thiamin monophosphate + H2O <=> Thiamine + Orthophosphate (R02135, EC 3.1.3.100). Catalysed by ribosome biogenesis GTPase / thiamine phosphate phosphatase: Hsw_2525.
* Thiamin diphosphate => Thiamin monophosphate. Thiamin diphosphate + H2O <=> Thiamin monophosphate + Orthophosphate (R00615, EC 3.6.1.-). Catalysed by ribosome biogenesis GTPase / thiamine phosphate phosphatase: Hsw_2525.
* Thiamin diphosphate => Thiamin triphosphate. Thiamin diphosphate + ADP <=> Thiamin triphosphate + AMP (R11319, EC 2.7.4.3). Catalysed by adenylate kinase: Hsw_0830.
* D-Glyceraldehyde 3-phosphate + Pyruvate => 1-Deoxy-D-xylulose 5-phosphate. Pyruvate + D-Glyceraldehyde 3-phosphate <=> 1-Deoxy-D-xylulose 5-phosphate + CO2 (R05636, EC 2.2.1.7). Catalysed by 1-deoxy-D-xylulose-5-phosphate synthase: Hsw_3702.
* [Enzyme]-cysteine + L-Cysteine => [Enzyme]-S-sulfanylcysteine. [Enzyme]-cysteine + L-Cysteine <=> [Enzyme]-S-sulfanylcysteine + L-Alanine (R07460, EC 2.8.1.7). Catalysed by cysteine desulfurase: Hsw_0361, Hsw_1286.

Compounds on the reference map, across all species
NAD+; Pyridoxal phosphate; Pyruvate; Glycine; Thiamin diphosphate; L-Tyrosine; L-Cysteine; D-Glyceraldehyde 3-phosphate; Thiamine; Thiamin monophosphate; 4-Amino-5-hydroxymethyl-2-methylpyrimidine; Thiamine acetic acid; Thiamin triphosphate; Aminoimidazole ribotide; 5-(2-Hydroxyethyl)-4-methylthiazole; 4-Methyl-5-(2-phosphooxyethyl)thiazole; 4-Amino-2-methyl-5-(phosphooxymethyl)pyrimidine; 4-Amino-5-hydroxymethyl-2-methylpyrimidine diphosphate; Thiamine aldehyde; 1-Deoxy-D-xylulose 5-phosphate; Iminoglycine; Sulfur-carrier protein; [Enzyme]-cysteine; [Enzyme]-S-sulfanylcysteine; Adenylyl-[sulfur-carrier protein]; Thiocarboxy-[sulfur-carrier protein]; N-Formyl-4-amino-5-aminomethyl-2-methylpyrimidine; 2-[(2R,5Z)-2-Carboxy-4-methylthiazol-5(2H)-ylidene]ethyl phosphate; 2-(2-Carboxy-4-methylthiazol-5-yl)ethyl phosphate; 4-Amino-5-aminomethyl-2-methylpyrimidine; ADP-5-ethyl-4-methylthiazole-2-carboxylate

The pathway described above: Thiamine metabolism - Hymenobacter swuensis
KEGG pathway hsw00730
Class: Metabolism > Metabolism of cofactors and vitamins

Related pathways
* Glycolysis / Gluconeogenesis; Purine metabolism; Glycine, serine and threonine metabolism; Cysteine and methionine metabolism; Phenylalanine, tyrosine and tryptophan biosynthesis; Vitamin B6 metabolism
